4-aminobutanoate degradation in Oceanodroma tethys

Class: Amino-acid degradation. Proteins placed by automatic annotation (unreviewed entries).

Member: succinate-semialdehyde dehydrogenase (NAD(+)) (EC 1.2.1.24); succinate-semialdehyde dehydrogenase [NAD(P)(+)] (EC 1.2.1.16). Genes: Aldh5a1 (HYDTET_R13254, A0A7K9MCT7)
  succinate semialdehyde + NAD(+) + H2O = succinate + NADH + 2 H(+) [RHEA:13217]
